Transport in Corynebacterium oculi NML 130210
Subsystem of EMBL GEMs Corynebacterium oculi NML 130210, a genome-scale metabolic model of Corynebacterium oculi NML 130210. It holds 60 reactions and 48 genes.
The model file names no subsystems; reactions are grouped by the subsystem or pathway that their identifiers have in BiGG, VMH, KEGG or MetaCyc, so a group may be only a fragment of its pathway.

1. 2 Phosphoglycolate transport inout via proton symport
   H+ [extracellular space] + 2-Phosphoglycolate [extracellular space] <-> 2-Phosphoglycolate [cytosol] + H+ [cytosol]

2. ACYSBMNt
   Acetyl-cystine-bimane [cytosol] <-> Acetyl-cystine-bimane [extracellular space]

3. L asparagine reversible transport via proton symport
   L-Asparagine [extracellular space] + H+ [extracellular space] <-> L-Asparagine [cytosol] + H+ [cytosol]
   Genes: WP_082422322.1

4. Beta Alanine transport in via proton symport
   Beta-Alanine [extracellular space] + H+ [extracellular space] -> Beta-Alanine [cytosol] + H+ [cytosol]
   Genes: WP_055122881.1

5. BMNt
   Bimane [cytosol] <-> Bimane [extracellular space]

6. Calcium transport inout via proton antiporter
   Calcium [cytosol] + H+ [extracellular space] <-> H+ [cytosol] + Calcium [extracellular space]

7. Choline transport via ABC system
   ATP [cytosol] + H2O [cytosol] + Choline [extracellular space] -> ADP [cytosol] + Choline [cytosol] + H+ [cytosol] + Phosphate [cytosol]
   Genes: WP_055123232.1 and WP_055123233.1 and WP_055123234.1 and WP_055123235.1

8. Chloride transport via proton antiport (2:1) (periplasm)
   H+ [cytosol] + 2 Chloride [extracellular space] <-> 2 Chloride [cytosol] + H+ [extracellular space]

9. Cobalt (Co+2) transport via diffusion (extracellular to cytoplasm)
   Co2+ [cytosol] <-> Co2+ [extracellular space]
   Genes: WP_082422133.1

10. Cys Gly transport in via symport
   Cys-Gly [extracellular space] + H+ [extracellular space] -> Cys-Gly [cytosol] + H+ [cytosol]

11. Cytidine transport in via proton symport
   Cytidine [extracellular space] + H+ [extracellular space] -> Cytidine [cytosol] + H+ [cytosol]
   Genes: WP_055121654.1

12. Diacetyl transport out via proton antiport
   H+ [extracellular space] + Diacetyl [cytosol] -> H+ [cytosol] + Diacetyl [extracellular space]

13. D-alanine transport via proton symport
   D-Alanine [extracellular space] + H+ [extracellular space] <-> D-Alanine [cytosol] + H+ [cytosol]
   Genes: WP_055121642.1 or WP_055122207.1

14. Dextrin transport in via proton symport
   H+ [extracellular space] + Dextrin [extracellular space] -> H+ [cytosol] + Dextrin [cytosol]

15. D-serine transport via proton symport
   H+ [extracellular space] + D-Serine [extracellular space] <-> H+ [cytosol] + D-Serine [cytosol]
   Genes: WP_055122207.1

16. Iron (II) transport via ABC system
   ATP [cytosol] + H2O [cytosol] + Fe2+ [extracellular space] -> ADP [cytosol] + Fe2+ [cytosol] + H+ [cytosol] + Phosphate [cytosol]
   Genes: WP_055121430.1 or (WP_055122702.1 and WP_082422238.1)

17. Iron (III) transport via ABC system, EC 3.6.3.30
   ATP [cytosol] + H2O [cytosol] + Fe3+ [extracellular space] -> ADP [cytosol] + Fe3+ [cytosol] + H+ [cytosol] + Phosphate [cytosol]
   Genes: WP_055122702.1 and WP_082422238.1

18. Ferric iron uptake, plasma membrane
   Fe3+ [extracellular space] -> Fe3+ [cytosol]
   Genes: WP_055122215.1 and WP_055122216.1 and WP_055122635.1

19. Iron  III  dicitrate transport via ABC system
   ATP [cytosol] + H2O [cytosol] + 2 Citrate [extracellular space] + Fe3+ [extracellular space] -> ADP [cytosol] + 2 Citrate [cytosol] + Fe3+ [cytosol] + H+ [cytosol] + Phosphate [cytosol]
   Genes: WP_055122331.1 and WP_055123141.1 and WP_082422217.1

20. Folate transport via proton simport
   H+ [extracellular space] + Folate [extracellular space] <-> H+ [cytosol] + Folate [cytosol]

21. D-fructose transport via PEP:Pyr PTS
   Phosphoenolpyruvate [cytosol] + D-Fructose [extracellular space] -> D-Fructose 1-phosphate [cytosol] + Pyruvate [cytosol]
   Genes: WP_055121739.1 or (WP_055121739.1 and WP_055121741.1)

22. Fumarate reversible transport via symport
   Fumarate [extracellular space] + H+ [extracellular space] <-> Fumarate [cytosol] + H+ [cytosol]
   Genes: WP_055123147.1

23. D-glucuronate transport via proton symport, reversible
   D-Glucuronate [extracellular space] + H+ [extracellular space] <-> D-Glucuronate [cytosol] + H+ [cytosol]

24. L glutamate transport via proton symport  reversible
   L-Glutamate [extracellular space] + H+ [extracellular space] <-> L-Glutamate [cytosol] + H+ [cytosol]
   Genes: WP_055122516.1

25. Glycine betaine transport via ABC system
   ATP [cytosol] + H2O [cytosol] + Glycine betaine [extracellular space] -> ADP [cytosol] + Glycine betaine [cytosol] + H+ [cytosol] + Phosphate [cytosol]
   Genes: WP_055123232.1 and WP_055123233.1 and WP_055123234.1 and WP_055123235.1

26. Glycine betaine transport via proton symport, reversible
   Glycine betaine [extracellular space] + H+ [extracellular space] <-> Glycine betaine [cytosol] + H+ [cytosol]
   Genes: WP_055121990.1 or WP_055123064.1 or WP_055123080.1 or WP_082422139.1

27. Sn-Glycerol 3-phosphate transport via ABC system, EC 3.6.3.20
   ATP [cytosol] + H2O [cytosol] + Glycerol 3-phosphate [extracellular space] -> ADP [cytosol] + Glycerol 3-phosphate [cytosol] + H+ [cytosol] + Phosphate [cytosol]
   Genes: WP_055121331.1 and WP_055121332.1 and WP_055121333.1 and WP_055121334.1

28. Glycerol transport via uniport (facilitated diffusion)
   Glycerol [extracellular space] -> Glycerol [cytosol]
   Genes: WP_055123377.1

29. L isoleucine reversible transport via proton symport
   H+ [extracellular space] + L-Isoleucine [extracellular space] <-> H+ [cytosol] + L-Isoleucine [cytosol]
   Genes: WP_055121466.1

30. Inositol transport in via proton symport
   H+ [extracellular space] + Myo-Inositol [extracellular space] <-> H+ [cytosol] + Myo-Inositol [cytosol]
   Genes: WP_055121298.1

31. L leucine reversible transport via proton symport
   H+ [extracellular space] + L-Leucine [extracellular space] <-> H+ [cytosol] + L-Leucine [cytosol]
   Genes: WP_055121466.1

32. L-leucine transport in via sodium symport
   L-Leucine [periplasm] + Sodium [periplasm] <-> L-Leucine [cytosol] + Sodium [cytosol]
   Genes: WP_055121466.1

33. L malate reversible transport via proton symport
   H+ [extracellular space] + L-Malate [extracellular space] <-> H+ [cytosol] + L-Malate [cytosol]
   Genes: WP_055123147.1

34. Malate transport via diffusion (periplasm to cytosol)
   H+ [periplasm] + L-Malate [periplasm] <-> H+ [cytosol] + L-Malate [cytosol]

35. MALTHPabc
   ATP [cytosol] + H2O [cytosol] + Maltoheptaose [extracellular space] -> ADP [cytosol] + H+ [cytosol] + Maltoheptaose [cytosol] + Phosphate [cytosol]

36. D-mannose transport via PEP:Pyr PTS
   Phosphoenolpyruvate [cytosol] + D-Mannose [extracellular space] -> D-Mannose 6-phosphate [cytosol] + Pyruvate [cytosol]
   Genes: WP_055123280.1

37. L-methionine transport via ABC system
   ATP [cytosol] + H2O [cytosol] + L-Methionine [extracellular space] -> ADP [cytosol] + H+ [cytosol] + L-Methionine [cytosol] + Phosphate [cytosol]
   Genes: WP_055122182.1 and WP_055122183.1 and WP_055122184.1

38. Magnesium transport in/out via permease (no H+)
   Magnesium [extracellular space] -> Magnesium [cytosol]
   Genes: WP_055122894.1 or WP_082422133.1

39. Manganese transport in via proton symport
   H+ [extracellular space] + Mn2+ [extracellular space] -> H+ [cytosol] + Mn2+ [cytosol]
   Genes: WP_055122819.1

40. O-antigen unit (O5) translocase
   H+ [periplasm] + Undecaprenyl diphosphate galactose-rhamnose-mannose-abequose-acetyl [cytosol] -> H+ [cytosol] + Undecaprenyl diphosphate galactose-rhamnose-mannose-abequose-acetyl [periplasm]

41. O-antigen unit (O5) translocase
   Undecaprenyl diphosphate galactose-rhamnose-mannose-abequose-acetyl [periplasm] -> Undecaprenyl diphosphate galactose-rhamnose-mannose-abequose-acetyl [extracellular space]

42. PACt2r
   H+ [extracellular space] + Phenylacetic acid [extracellular space] <-> H+ [cytosol] + Phenylacetic acid [cytosol]

43. Phosphate transport via ABC system, EC 3.6.3.27
   ATP [cytosol] + H2O [cytosol] + Phosphate [extracellular space] -> ADP [cytosol] + H+ [cytosol] + 2 Phosphate [cytosol]
   Genes: WP_055123115.1

44. Phosphate transport in/out via three Na+ symporter
   3 Sodium [extracellular space] + Phosphate [extracellular space] -> 3 Sodium [cytosol] + Phosphate [cytosol]
   Genes: WP_055123251.1

45. L-proline transport via ABC system
   ATP [cytosol] + H2O [cytosol] + L-Proline [extracellular space] -> ADP [cytosol] + H+ [cytosol] + Phosphate [cytosol] + L-Proline [cytosol]
   Genes: WP_055123232.1 and WP_055123233.1 and WP_055123234.1 and WP_055123235.1

46. Raffinose transport in via proton symport
   H+ [extracellular space] + Raffinose [extracellular space] -> H+ [cytosol] + Raffinose [cytosol]

47. L serine reversible transport via proton symport
   H+ [extracellular space] + L-Serine [extracellular space] <-> H+ [cytosol] + L-Serine [cytosol]
   Genes: WP_055121937.1 or WP_055122207.1

48. SKMt2
   H+ [extracellular space] + Shikimate [extracellular space] <-> H+ [cytosol] + Shikimate [cytosol]
   Genes: WP_055121932.1

49. Spermidine transport via ABC system, EC 3.6.3.31
   ATP [cytosol] + H2O [cytosol] + Spermidine [extracellular space] -> ADP [cytosol] + H+ [cytosol] + Phosphate [cytosol] + Spermidine [cytosol]

50. Sulfur diffusion
   Sulfur [extracellular space] <-> Sulfur [cytosol]
   Genes: none (spontaneous)

51. Sucrose transport via PEP:Pyr PTS
   Phosphoenolpyruvate [cytosol] + Sucrose [extracellular space] -> Pyruvate [cytosol] + Sucrose 6-phosphate [cytosol]

52. Thymidine transport in via proton symport
   H+ [extracellular space] + Thymidine [extracellular space] -> H+ [cytosol] + Thymidine [cytosol]
   Genes: WP_055121654.1

53. L threonine reversible transport via proton symport
   H+ [extracellular space] + L-Threonine [extracellular space] <-> H+ [cytosol] + L-Threonine [cytosol]
   Genes: WP_055123183.1

54. Trithionate transport
   Trithionate [extracellular space] -> Trithionate [periplasm]

55. Uracil transport in via proton symport
   H+ [extracellular space] + Uracil [extracellular space] -> H+ [cytosol] + Uracil [cytosol]
   Genes: WP_055121737.1

56. L valine reversible transport via proton symport
   H+ [extracellular space] + L-Valine [extracellular space] <-> H+ [cytosol] + L-Valine [cytosol]
   Genes: WP_055121466.1

57. Copper transport via ABC system, EC 3.6.3.4
   ATP [cytosol] + H2O [cytosol] + Cu2+ [extracellular space] -> ADP [cytosol] + Cu2+ [cytosol] + H+ [cytosol] + Phosphate [cytosol]
   Genes: WP_055122614.1

58. Copper export via ATPase, EC 3.6.3.4
   ATP [cytosol] + Cu2+ [cytosol] + H2O [cytosol] -> ADP [cytosol] + H+ [cytosol] + Phosphate [cytosol] + Cu2+ [extracellular space]
   Genes: WP_055122614.1

59. Zinc transport out via antiport
   Zinc [cytosol] + H+ [extracellular space] + Potassium [extracellular space] -> H+ [cytosol] + Potassium [cytosol] + Zinc [extracellular space]
   Genes: WP_055122977.1

60. Zinc transport via ABC system, EC 3.6.3.5
   ATP [cytosol] + H2O [cytosol] + Zinc [extracellular space] -> ADP [cytosol] + H+ [cytosol] + Phosphate [cytosol] + Zinc [cytosol]

Genes: WP_082422322.1, WP_055122881.1, WP_055123232.1, WP_055123233.1, WP_055123234.1, WP_055123235.1, WP_082422133.1, WP_055122614.1, WP_055121654.1, WP_055121642.1, WP_055122207.1, WP_055121430.1, WP_055122702.1, WP_082422238.1, WP_055122215.1, WP_055122216.1, WP_055122635.1, WP_055122331.1, WP_055123141.1, WP_082422217.1, WP_055121739.1, WP_055121741.1, WP_055123147.1, WP_055122516.1, WP_055121990.1, WP_055123064.1, WP_055123080.1, WP_082422139.1, WP_055121331.1, WP_055121332.1, WP_055121333.1, WP_055121334.1, WP_055123377.1, WP_055121466.1, WP_055121298.1, WP_055123280.1, WP_055122182.1, WP_055122183.1, WP_055122184.1, WP_055122894.1, WP_055122819.1, WP_055123115.1, WP_055123251.1, WP_055121937.1, WP_055121932.1, WP_055123183.1, WP_055121737.1, WP_055122977.1